Gut microbiome atlas model msp_0769: genome-scale metabolic model of Agathobaculum butyriciproducens (metagenomic species pangenome msp_0769)
An automatically built model of a metagenomic species pangenome from the Human Gut Microbiome Atlas. It has no gene rules.

The model has 1514 reactions, 1535 metabolites and 0 genes. Metabolites by compartment: cytosol 1386, boundary 148, extracellularC 1.
The model file names no subsystems; reactions are grouped by the subsystem or pathway that their identifiers have in BiGG, VMH, KEGG or MetaCyc, so a group may be only a fragment of its pathway.

Subsystems (reactions, genes):
- Reactions with no subsystem: 421, 0
- Transport: 159, 0
- Exchange and demand reactions: 139, 0
- Purine metabolism: 60, 0
- Pyrimidine metabolism: 41, 0
- Fatty acid biosynthesis: 37, 0
- Porphyrin and chlorophyll metabolism: 35, 0
- Cysteine and methionine metabolism: 30, 0
- Glycolysis / Gluconeogenesis: 23, 0
- Arginine and proline metabolism: 20, 0
- Amino sugar and nucleotide sugar metabolism: 18, 0
- Nicotinate and nicotinamide metabolism: 17, 0
- Aminoacyl-tRNA biosynthesis: 17, 0
- Terpenoid backbone biosynthesis: 16, 0
- Starch and sucrose metabolism: 15, 0
- Glycine, serine and threonine metabolism: 15, 0
- Phenylalanine, tyrosine and tryptophan biosynthesis: 15, 0
- Lysine biosynthesis: 14, 0
- Pantothenate and CoA biosynthesis: 13, 0
- Alanine, aspartate and glutamate metabolism: 13, 0
- Pyruvate metabolism: 13, 0
- Pentose phosphate pathway: 13, 0
- Pentose and glucuronate interconversions: 12, 0
- Thiamine metabolism: 12, 0
- Glycerophospholipid metabolism: 12, 0
- Valine, leucine and isoleucine biosynthesis: 12, 0
- Propanoate metabolism: 11, 0
- Riboflavin metabolism: 10, 0
- Galactose metabolism: 10, 0
- Phenylalanine metabolism: 10, 0
- Ubiquinone and other terpenoid-quinone biosynthesis: 10, 0
- Glycerolipid metabolism: 10, 0
- Drug metabolism - other enzymes: 10, 0
- Fructose and mannose metabolism: 9, 0
- One carbon pool by folate: 9, 0
- Histidine metabolism: 9, 0
- Peptidoglycan biosynthesis: 9, 0
- Cyanoamino acid metabolism: 8, 0
- Methane metabolism: 8, 0
- Benzoate degradation: 7, 0
- Citrate cycle (TCA cycle): 7, 0
- Fatty Acid Degradation: 6, 0
- Glyoxylate and dicarboxylate metabolism: 6, 0
- Tryptophan metabolism: 6, 0
- Inositol phosphate metabolism: 6, 0
- Butanoate metabolism: 6, 0
- Nitrogen metabolism: 5, 0
- Vitamin B6 metabolism: 5, 0
- Streptomycin biosynthesis: 5, 0
- Sulfur metabolism: 5, 0
- Folate biosynthesis: 5, 0
- Valine, leucine and isoleucine degradation: 5, 0
- Aminobenzoate degradation: 5, 0
- Carbon fixation in photosynthetic organisms: 4, 0
- Sphingolipid metabolism: 4, 0
- Primary bile acid biosynthesis: 4, 0
- Styrene degradation: 4, 0
- Taurine and hypotaurine metabolism: 3, 0
- beta-Alanine metabolism: 3, 0
- D-Glutamine and D-glutamate metabolism: 3, 0
- D-Alanine metabolism: 3, 0
- Synthesis and degradation of ketone bodies: 3, 0
- Lysine degradation: 3, 0
- Glutathione metabolism: 3, 0
- Phosphonate and phosphinate metabolism: 3, 0
- Biotin metabolism: 3, 0
- Selenocompound metabolism: 3, 0
- D-Arginine and D-ornithine metabolism: 3, 0
- alpha-Linolenic acid metabolism: 3, 0
- Nitrotoluene degradation: 3, 0
- Drug metabolism - cytochrome P450: 3, 0
- C5-Branched dibasic acid metabolism: 2, 0
- Tyrosine metabolism: 2, 0
- Lipopolysaccharide biosynthesis: 2, 0
- Phenylpropanoid biosynthesis: 2, 0
- Butirosin and neomycin biosynthesis: 2, 0
- Naphthalene degradation: 2, 0
- Metabolism of xenobiotics by cytochrome P450: 2, 0
- glycine betaine biosynthesis IV (from glycine): 2, 0
- Chloroalkane and chloroalkene degradation: 2, 0
- (aminomethyl)phosphonate degradation: 1, 0
- pyruvate fermentation to acetate and lactate I: 1, 0
- superoxide radicals degradation: 1, 0
- S-methyl-5-thio-alpha-D-ribose 1-phosphate degradation II: 1, 0
- pentose phosphate pathway (oxidative branch) I: 1, 0
- Fatty acid elongation: 1, 0
- succinoglycan biosynthesis: 1, 0
- sedoheptulose bisphosphate bypass: 1, 0
- Retinol metabolism: 1, 0
- L-lysine biosynthesis I: 1, 0
- Furfural degradation: 1, 0
- superpathway of seleno-compound metabolism: 1, 0
- lactose degradation II: 1, 0
- Caprolactam degradation: 1, 0
- Polycyclic aromatic hydrocarbon degradation: 1, 0
- Chlorocyclohexane and chlorobenzene degradation: 1, 0
- Atrazine degradation: 1, 0
- poly(ribitol phosphate) wall teichoic acid biosynthesis I (B. subtilis): 1, 0
- acetyl-CoA fermentation to butanoate II: 1, 0
- Xylene degradation: 1, 0
- Biosynthesis of ansamycins: 1, 0
- formaldehyde oxidation II (glutathione-dependent): 1, 0
- long-chain fatty acid activation: 1, 0
- N-Glycan biosynthesis: 1, 0
- S-adenosyl-L-methionine cycle I: 1, 0
- Ether lipid metabolism: 1, 0
- Glycosphingolipid biosynthesis - ganglio series: 1, 0
- Penicillin and cephalosporin biosynthesis: 1, 0
- UREA CYCLE: 1, 0
- vancomycin resistance I: 1, 0
- Ascorbate and aldarate metabolism: 1, 0
- Biosynthesis of unsaturated fatty acids: 1, 0
- Geraniol degradation: 1, 0
- enterobacterial common antigen biosynthesis: 1, 0
- superpathway of fatty acid biosynthesis II (plant): 1, 0
- superpathway of branched chain amino acid biosynthesis: 1, 0
- superpathway of methylglyoxal degradation: 1, 0
- spermine and spermidine degradation I: 1, 0
- superpathway of phospholipid biosynthesis I (bacteria): 1, 0
- Flavone and flavonol biosynthesis: 1, 0
- 1,5-anhydrofructose degradation: 1, 0
- sulfide oxidation III (persulfide dioxygenase): 1, 0
- ATP biosynthesis: 1, 0
- L-leucine degradation I: 1, 0

Biomass reaction Biomass_Bacteria: 54.613 H2O + 59.98 ATP + 0.001787 NAD + 4.5e-05 NADH + 0.000335 NADPH + 0.000112 NADP + 0.000168 CoA + 0.01128 NH3 + 0.000223 FAD + 0.000223 Pyridoxal phosphate + 0.000223 S-Adenosyl-L-methionine + 0.000279 Acetyl-CoA + 0.2557 L-Glutamate + 0.000223 Heme + 0.003008 Mn2+ + 0.5953 Glycine + 0.003008 Zn2+ + 0.4991 L-Alanine + 0.2091 GTP + 0.3334 L-Lysine + 0.2342 L-Aspartate + 0.000223 GSH + 0.00376 Sulfate + 0.2874 L-Arginine + 0.1298 CTP + 0.2557 L-Glutamine + 0.2097 L-Serine + 0.000223 TPP + 0.003008 Cu2+ + 0.1493 L-Methionine + 0.1401 UTP + 0.004512 Ca2+ + 0.05523 L-Tryptophan + 0.18 L-Phenylalanine + 0.134 L-Tyrosine + 3.1e-05 Malonyl-CoA + 9.8e-05 Succinyl-CoA + 0.08899 L-Cysteine + 0.000223 Tetrahydrofolate + 0.004512 Cl- + 0.4378 L-Leucine + 0.02481 dATP + 0.03327 Putrescine + 0.0921 L-Histidine + 0.000223 5-10-Methylenetetrahydrofolate + 0.2148 L-Proline + 0.2342 L-Asparagine + 0.003008 Co2+ + 0.4119 L-Valine + 0.2465 L-Threonine + 0.000223 10-Formyltetrahydrofolate + 0.000223 Chorismate + 0.000223 Riboflavin + 0.02561 dGTP + 0.007519 Mg + 0.006744 Spermidine + 0.2823 L-Isoleucine + 0.000223 5-Methyltetrahydrofolate + 0.02561 dCTP + 0.02481 TTP + 0.000223 Siroheme + 5.5e-05 Bactoprenyl diphosphate + 0.006767 Fe2+ + 0.006767 fe3 + 0.001345 two linked disacharide tripeptide murein units (uncrosslinked, middle of chain) + 0.000605 two disacharide linked murein units, tripeptide crosslinked tetrapeptide (A2pm->D-ala) (middle of chain) + 0.005381 two linked disacharide tetrapeptide murein units (uncrosslinked, middle of chain) + 0.005448 two disacharide linked murein units, tetrapeptide corsslinked tetrapeptide (A2pm->D-ala) (middle of chain) + 0.000673 three disacharide linked murein units (tetrapeptide crosslinked tetrapeptide (A2pm->D-ala) & tetrapeptide corsslinked tetrapeptide (A2pm->D-ala)) (middle of chain) => 59.81 ADP + 58.8062 Phosphate + 0.7498 PPi + 59.81 H+ + Biomass